Organism: Achromobacter kerstersii. Proteins placed by automatic annotation (unreviewed entries).

Sub-pathway: L-kynurenine from L-tryptophan
Step 1 of 2: tryptophan 2,3-dioxygenase (EC 1.13.11.11). Genes: kynA (LMG3441_02103, A0A6S6ZYG6)
  L-tryptophan + O2 = N-formyl-L-kynurenine [RHEA:24536]
Step 2 of 2: arylformamidase (EC 3.5.1.9). Genes: kynB (LMG3441_02104, A0A6S6ZU42)
  N-formyl-L-kynurenine + H2O = L-kynurenine + formate + H(+) [RHEA:13009]

Pathway: L-tryptophan degradation via kynurenine pathway (amino-acid degradation) in Achromobacter kerstersii.
